Organism: Dioscorea rotundata

Inferred computationally, by protein orthology, from the curated rice pathway; names of forms and residue numbers follow that pathway's proteins.

Steps in order:

Step 1: geranylgeranyl diphosphate+NADPH->dihydrogeranylgeranyl-PP+NADP+
Equation: geranylgeranyl diphosphate + NADPH -> dihydrogeranylgeranyl-PP + NADP+
Location: plastid stroma
Enzyme or catalyst: LOC120249699, oxidoreductase activity, acting on the CH-CH group of donors, NAD or NADP as acceptor (EC 1.3.1)
Where:
  geranylgeranyl diphosphate = 2-trans,6-trans,10-trans-geranylgeranyl diphosphate
Followed by: step 2

Step 2: dihydrogeranylgeranyl-PP+NADPH->tetrahydrogeranylgeranyl-PP+NADP+
Equation: NADPH + dihydrogeranylgeranyl-PP -> tetrahydrogeranylgeranyl-PP + NADP+
Location: plastid stroma
Enzyme or catalyst: LOC120249699, oxidoreductase activity, acting on the CH-CH group of donors, NAD or NADP as acceptor (EC 1.3.1)
Followed by: step 3

Step 3: tetrahydrogeranylgeranyl-PP+NADPH->phytyl-PP+NADP+
Equation: tetrahydrogeranylgeranyl-PP + NADPH -> phytyl-PP + NADP+
Location: plastid stroma
Enzyme or catalyst: LOC120249699, oxidoreductase activity, acting on the CH-CH group of donors, NAD or NADP as acceptor (EC 1.3.1)
Where:
  phytyl-PP = (E)-3,7,11,15-tetramethylhexadec-2-en-1-yl diphosphate

Genes (1): LOC120249699

Name of the pathway: Phytyl-PP biosynthesis
Plant Reactome R-DRO-1119602; GO: phytyl diphosphate biosynthetic process (GO:0033521)

Part of: Secondary metabolism